Organism: Cenchrus purpureus
Source: MapMan bin assignment (PLAZA 5.0)

Genes assigned to this bin (4):
GWHGAORA053258, GWHGAORA015300, GWHGAORA016977, GWHGAORA058316

MapMan bin: Protein modification > glycosylation > N-linked glycosylation > dolichol-phosphate biosynthesis > dolichol kinase (DOK)
Identifier: 18.1.1.1.4
Parent bin: Protein modification > glycosylation > N-linked glycosylation > dolichol-phosphate biosynthesis
